Regulon: maker-scaffold3022-snap-gene-0.21 targets (part 2 of 3)
Species: Eragrostis tef
Database: PlantRegMap
Method: promoter scan with the factor's binding motif, no further support

Genes with the motif in their promoter, continued:
maker-scaffold2312-augustus-gene-0.30, maker-scaffold2319-augustus-gene-0.26, maker-scaffold2320-snap-gene-0.49, maker-scaffold2326-augustus-gene-1.47, maker-scaffold2326-snap-gene-0.39, maker-scaffold233-augustus-gene-1.26, maker-scaffold233-augustus-gene-2.24, maker-scaffold233-augustus-gene-2.25, maker-scaffold233-snap-gene-1.36, maker-scaffold233-snap-gene-3.29, maker-scaffold2338-augustus-gene-0.20, maker-scaffold2340-augustus-gene-1.27, maker-scaffold235-augustus-gene-0.34, maker-scaffold2352-snap-gene-0.28, maker-scaffold2360-snap-gene-0.50, maker-scaffold2369-augustus-gene-0.39, maker-scaffold2369-snap-gene-1.35, maker-scaffold237-snap-gene-1.12, maker-scaffold2378-augustus-gene-0.21, maker-scaffold2380-augustus-gene-3.24, maker-scaffold2380-snap-gene-1.39, maker-scaffold2387-augustus-gene-0.22, maker-scaffold239-snap-gene-0.28, maker-scaffold2391-augustus-gene-0.29, maker-scaffold2393-snap-gene-0.34,
maker-scaffold2394-augustus-gene-0.29, maker-scaffold2394-snap-gene-1.44, maker-scaffold240-snap-gene-0.38, maker-scaffold2400-augustus-gene-1.40, maker-scaffold2400-snap-gene-0.39, maker-scaffold2404-augustus-gene-1.46, maker-scaffold2406-augustus-gene-0.16, maker-scaffold2419-augustus-gene-0.18, maker-scaffold2422-snap-gene-2.48, maker-scaffold2428-augustus-gene-0.33, maker-scaffold2428-snap-gene-0.49, maker-scaffold2432-augustus-gene-0.27, maker-scaffold2435-augustus-gene-1.26, maker-scaffold2444-augustus-gene-1.37, maker-scaffold2444-snap-gene-1.45, maker-scaffold2444-snap-gene-1.51, maker-scaffold2447-augustus-gene-0.36, maker-scaffold2447-augustus-gene-0.37, maker-scaffold2476-augustus-gene-0.32, maker-scaffold2476-snap-gene-0.44, maker-scaffold2477-augustus-gene-1.22, maker-scaffold2481-augustus-gene-0.30, maker-scaffold2490-snap-gene-0.37, maker-scaffold2498-augustus-gene-0.40, maker-scaffold250-augustus-gene-0.25,
maker-scaffold2500-snap-gene-2.24, maker-scaffold2504-augustus-gene-0.33, maker-scaffold2504-snap-gene-0.39, maker-scaffold2506-augustus-gene-0.31, maker-scaffold2510-augustus-gene-0.31, maker-scaffold252-augustus-gene-0.31, maker-scaffold252-augustus-gene-0.32, maker-scaffold2523-augustus-gene-0.15, maker-scaffold2523-snap-gene-0.16, maker-scaffold2533-augustus-gene-0.25, maker-scaffold2552-augustus-gene-0.34, maker-scaffold2557-augustus-gene-0.24, maker-scaffold2558-snap-gene-0.23, maker-scaffold2559-augustus-gene-1.36, maker-scaffold2563-augustus-gene-1.16, maker-scaffold257-augustus-gene-1.21, maker-scaffold2574-snap-gene-0.14, maker-scaffold2575-augustus-gene-1.23, maker-scaffold2577-augustus-gene-0.16, maker-scaffold2578-augustus-gene-0.34, maker-scaffold2578-snap-gene-1.34, maker-scaffold2592-snap-gene-0.20, maker-scaffold2615-augustus-gene-2.36, maker-scaffold2615-snap-gene-3.58, maker-scaffold2617-augustus-gene-0.41,
maker-scaffold263-augustus-gene-1.28, maker-scaffold2638-augustus-gene-2.24, maker-scaffold2638-snap-gene-2.30, maker-scaffold2640-augustus-gene-1.41, maker-scaffold2654-augustus-gene-0.33, maker-scaffold2659-snap-gene-1.37, maker-scaffold2662-augustus-gene-3.13, maker-scaffold2662-snap-gene-2.38, maker-scaffold2666-augustus-gene-0.25, maker-scaffold2678-augustus-gene-2.26, maker-scaffold2678-snap-gene-0.39, maker-scaffold2678-snap-gene-0.40, maker-scaffold2678-snap-gene-2.33, maker-scaffold2688-augustus-gene-0.51, maker-scaffold269-augustus-gene-2.62, maker-scaffold2692-augustus-gene-0.26, maker-scaffold2695-augustus-gene-0.31, maker-scaffold2697-augustus-gene-1.39, maker-scaffold2706-snap-gene-0.43, maker-scaffold271-snap-gene-0.41, maker-scaffold2714-augustus-gene-0.33, maker-scaffold2717-augustus-gene-0.38, maker-scaffold2721-augustus-gene-0.19, maker-scaffold2730-snap-gene-0.36, maker-scaffold2732-augustus-gene-0.25,
maker-scaffold2742-augustus-gene-0.25, maker-scaffold2743-augustus-gene-2.15, maker-scaffold2743-snap-gene-2.18, maker-scaffold2745-snap-gene-0.26, maker-scaffold2770-snap-gene-0.27, maker-scaffold2777-augustus-gene-1.46, maker-scaffold2779-snap-gene-1.59, maker-scaffold2787-augustus-gene-1.35, maker-scaffold2788-augustus-gene-1.35, maker-scaffold2788-snap-gene-0.44, maker-scaffold2807-snap-gene-0.48, maker-scaffold2811-snap-gene-0.32, maker-scaffold2812-snap-gene-0.23, maker-scaffold2814-augustus-gene-0.25, maker-scaffold2814-snap-gene-0.38, maker-scaffold2815-snap-gene-0.30, maker-scaffold282-augustus-gene-1.36, maker-scaffold2830-augustus-gene-0.5, maker-scaffold2840-augustus-gene-0.30, maker-scaffold2845-snap-gene-0.45, maker-scaffold2845-snap-gene-0.48, maker-scaffold2847-augustus-gene-1.37, maker-scaffold2856-snap-gene-0.34, maker-scaffold2857-augustus-gene-0.26, maker-scaffold2860-augustus-gene-0.21,
maker-scaffold2860-augustus-gene-1.15, maker-scaffold2865-augustus-gene-1.41, maker-scaffold2865-snap-gene-0.38, maker-scaffold2865-snap-gene-1.49, maker-scaffold2868-augustus-gene-1.40, maker-scaffold2868-augustus-gene-1.45, maker-scaffold2868-snap-gene-2.24, maker-scaffold2871-augustus-gene-3.23, maker-scaffold2874-augustus-gene-0.13, maker-scaffold2880-snap-gene-0.35, maker-scaffold2880-snap-gene-0.36, maker-scaffold2890-augustus-gene-0.29, maker-scaffold2890-snap-gene-0.38, maker-scaffold2894-snap-gene-1.41, maker-scaffold2904-augustus-gene-0.45, maker-scaffold2905-augustus-gene-0.29, maker-scaffold2908-snap-gene-0.18, maker-scaffold2909-snap-gene-1.12, maker-scaffold2910-snap-gene-1.49, maker-scaffold2910-snap-gene-1.56, maker-scaffold2912-augustus-gene-0.28, maker-scaffold2913-augustus-gene-3.39, maker-scaffold2913-snap-gene-0.35, maker-scaffold2913-snap-gene-1.44, maker-scaffold2914-snap-gene-2.34,
maker-scaffold2923-augustus-gene-1.33, maker-scaffold2926-snap-gene-0.51, maker-scaffold2933-snap-gene-0.36, maker-scaffold2938-augustus-gene-1.58, maker-scaffold2957-augustus-gene-1.22, maker-scaffold296-snap-gene-1.48, maker-scaffold297-augustus-gene-0.35, maker-scaffold2975-snap-gene-0.29, maker-scaffold2975-snap-gene-1.37, maker-scaffold2994-augustus-gene-0.28, maker-scaffold2994-augustus-gene-0.31, maker-scaffold2994-snap-gene-0.39, maker-scaffold30-augustus-gene-0.27, maker-scaffold300-augustus-gene-0.16, maker-scaffold3010-augustus-gene-0.23, maker-scaffold3039-snap-gene-1.34, maker-scaffold304-augustus-gene-1.33, maker-scaffold304-augustus-gene-3.31, maker-scaffold304-snap-gene-3.39, maker-scaffold3040-augustus-gene-0.36, maker-scaffold3047-snap-gene-0.44, maker-scaffold305-snap-gene-1.33, maker-scaffold3050-snap-gene-0.36, maker-scaffold3052-augustus-gene-0.18, maker-scaffold3054-augustus-gene-0.37,
maker-scaffold306-augustus-gene-1.42, maker-scaffold306-snap-gene-1.56, maker-scaffold306-snap-gene-2.20, maker-scaffold3061-snap-gene-0.43, maker-scaffold3062-augustus-gene-0.25, maker-scaffold3063-augustus-gene-0.54, maker-scaffold3063-snap-gene-0.61, maker-scaffold3073-snap-gene-0.46, maker-scaffold3073-snap-gene-0.47, maker-scaffold3074-augustus-gene-1.15, maker-scaffold3078-augustus-gene-1.22, maker-scaffold3078-snap-gene-2.35, maker-scaffold3083-augustus-gene-0.26, maker-scaffold3091-snap-gene-3.25, maker-scaffold3095-augustus-gene-0.24, maker-scaffold3095-augustus-gene-1.24, maker-scaffold3096-augustus-gene-1.48, maker-scaffold3097-augustus-gene-0.23, maker-scaffold3106-snap-gene-0.57, maker-scaffold3108-augustus-gene-0.27, maker-scaffold3108-augustus-gene-0.35, maker-scaffold3108-snap-gene-0.42, maker-scaffold3111-augustus-gene-0.10, maker-scaffold3111-snap-gene-0.12, maker-scaffold3114-augustus-gene-0.31,
maker-scaffold3115-snap-gene-0.23, maker-scaffold3115-snap-gene-0.24, maker-scaffold3126-augustus-gene-0.30, maker-scaffold3143-snap-gene-0.28, maker-scaffold3146-snap-gene-1.20, maker-scaffold315-augustus-gene-1.38, maker-scaffold3152-augustus-gene-0.20, maker-scaffold3152-snap-gene-0.27, maker-scaffold3153-augustus-gene-1.34, maker-scaffold3153-augustus-gene-1.44, maker-scaffold3159-augustus-gene-1.42, maker-scaffold3159-snap-gene-2.24, maker-scaffold3167-augustus-gene-1.56, maker-scaffold317-snap-gene-0.34, maker-scaffold3180-snap-gene-1.37, maker-scaffold3185-augustus-gene-0.22, maker-scaffold3193-snap-gene-0.32, maker-scaffold3199-augustus-gene-0.12, maker-scaffold3203-augustus-gene-0.31, maker-scaffold3203-augustus-gene-1.45, maker-scaffold3203-augustus-gene-3.13, maker-scaffold3204-snap-gene-0.34, maker-scaffold3209-augustus-gene-0.29, maker-scaffold3210-augustus-gene-1.29, maker-scaffold3210-snap-gene-1.40,
maker-scaffold3215-snap-gene-0.39, maker-scaffold3217-augustus-gene-0.28, maker-scaffold3218-snap-gene-0.11, maker-scaffold3223-augustus-gene-0.34, maker-scaffold3227-snap-gene-0.39, maker-scaffold3236-snap-gene-0.16, maker-scaffold324-augustus-gene-1.29, maker-scaffold3244-augustus-gene-0.27, maker-scaffold3244-snap-gene-0.40, maker-scaffold3244-snap-gene-1.40, maker-scaffold3247-snap-gene-0.37, maker-scaffold3247-snap-gene-0.39, maker-scaffold325-augustus-gene-0.20, maker-scaffold3250-augustus-gene-0.28, maker-scaffold3250-snap-gene-1.30, maker-scaffold3255-snap-gene-0.42, maker-scaffold326-snap-gene-1.55, maker-scaffold3261-snap-gene-0.13, maker-scaffold3264-snap-gene-0.27, maker-scaffold3265-augustus-gene-1.25, maker-scaffold3267-snap-gene-2.49, maker-scaffold3271-augustus-gene-0.24, maker-scaffold3272-augustus-gene-1.31, maker-scaffold3272-snap-gene-0.41, maker-scaffold3280-snap-gene-0.39,
maker-scaffold3294-augustus-gene-1.12, maker-scaffold3306-augustus-gene-1.43, maker-scaffold3308-snap-gene-1.38, maker-scaffold333-snap-gene-0.30, maker-scaffold3330-snap-gene-0.29, maker-scaffold3333-snap-gene-1.36, maker-scaffold3333-snap-gene-2.22, maker-scaffold3334-snap-gene-1.40, maker-scaffold3336-snap-gene-0.33, maker-scaffold3337-snap-gene-0.38, maker-scaffold3344-snap-gene-0.48, maker-scaffold3349-snap-gene-0.40, maker-scaffold3350-augustus-gene-0.29, maker-scaffold3350-augustus-gene-0.32, maker-scaffold3350-snap-gene-0.40, maker-scaffold3360-snap-gene-0.26, maker-scaffold3360-snap-gene-0.27, maker-scaffold3365-augustus-gene-2.29, maker-scaffold3368-snap-gene-1.40, maker-scaffold337-snap-gene-0.36, maker-scaffold337-snap-gene-0.37, maker-scaffold3380-augustus-gene-0.29, maker-scaffold3392-snap-gene-0.64, maker-scaffold3392-snap-gene-0.74, maker-scaffold34-augustus-gene-1.10,
maker-scaffold3400-augustus-gene-3.34, maker-scaffold3400-snap-gene-2.40, maker-scaffold3405-augustus-gene-1.32, maker-scaffold3412-snap-gene-2.39, maker-scaffold3419-augustus-gene-1.24, maker-scaffold3420-augustus-gene-0.32, maker-scaffold3423-snap-gene-0.50, maker-scaffold3426-snap-gene-0.21, maker-scaffold3429-snap-gene-0.36, maker-scaffold3430-augustus-gene-1.52, maker-scaffold3430-snap-gene-1.68, maker-scaffold3435-augustus-gene-0.33, maker-scaffold3437-augustus-gene-0.20, maker-scaffold3443-snap-gene-0.32, maker-scaffold3444-augustus-gene-0.4, maker-scaffold345-snap-gene-1.26, maker-scaffold3453-augustus-gene-0.37, maker-scaffold3456-augustus-gene-0.19, maker-scaffold3456-snap-gene-0.22, maker-scaffold3460-augustus-gene-3.8, maker-scaffold3460-snap-gene-0.37, maker-scaffold3460-snap-gene-1.30, maker-scaffold3462-augustus-gene-0.25, maker-scaffold3472-augustus-gene-0.23, maker-scaffold3482-augustus-gene-0.34,
maker-scaffold3483-augustus-gene-0.31, maker-scaffold3488-snap-gene-0.34, maker-scaffold3495-snap-gene-0.42, maker-scaffold35-snap-gene-1.37, maker-scaffold35-snap-gene-1.39, maker-scaffold3512-snap-gene-1.18, maker-scaffold3513-augustus-gene-0.24, maker-scaffold3513-snap-gene-0.25, maker-scaffold3522-augustus-gene-1.55, maker-scaffold3524-snap-gene-3.32, maker-scaffold3533-snap-gene-0.3, maker-scaffold354-augustus-gene-1.12, maker-scaffold3541-augustus-gene-0.41, maker-scaffold3547-snap-gene-0.22, maker-scaffold3548-augustus-gene-1.51, maker-scaffold3548-snap-gene-0.56, maker-scaffold3548-snap-gene-2.60, maker-scaffold3550-snap-gene-0.31, maker-scaffold3550-snap-gene-2.45, maker-scaffold3560-augustus-gene-0.43, maker-scaffold3560-augustus-gene-2.34, maker-scaffold3564-augustus-gene-0.28, maker-scaffold3570-augustus-gene-0.35, maker-scaffold3572-snap-gene-0.45, maker-scaffold3581-augustus-gene-0.23,
maker-scaffold3582-augustus-gene-0.23, maker-scaffold3585-augustus-gene-0.20, maker-scaffold3590-augustus-gene-1.28, maker-scaffold3591-snap-gene-1.46, maker-scaffold3595-augustus-gene-0.26, maker-scaffold36-augustus-gene-0.35, maker-scaffold36-snap-gene-0.42, maker-scaffold360-snap-gene-1.44, maker-scaffold3601-augustus-gene-1.16, maker-scaffold3602-augustus-gene-0.36, maker-scaffold3602-snap-gene-0.39, maker-scaffold3612-augustus-gene-0.16, maker-scaffold3626-snap-gene-0.48, maker-scaffold3628-snap-gene-0.42, maker-scaffold3628-snap-gene-1.36, maker-scaffold3635-snap-gene-0.27, maker-scaffold364-snap-gene-1.40, maker-scaffold3643-augustus-gene-1.9, maker-scaffold3647-snap-gene-1.13, maker-scaffold3648-snap-gene-1.34, maker-scaffold3652-snap-gene-0.49, maker-scaffold366-snap-gene-0.39, maker-scaffold3660-augustus-gene-0.17, maker-scaffold3662-snap-gene-0.14, maker-scaffold3667-augustus-gene-0.13,
maker-scaffold3668-augustus-gene-0.19, maker-scaffold3685-augustus-gene-1.50, maker-scaffold3695-augustus-gene-0.26, maker-scaffold3698-snap-gene-0.24, maker-scaffold370-augustus-gene-2.31, maker-scaffold370-snap-gene-1.32, maker-scaffold3701-augustus-gene-0.36, maker-scaffold3701-snap-gene-0.45, maker-scaffold3703-snap-gene-0.19, maker-scaffold3706-augustus-gene-0.30, maker-scaffold3706-snap-gene-0.33, maker-scaffold3709-augustus-gene-0.7, maker-scaffold3709-augustus-gene-0.8, maker-scaffold371-augustus-gene-1.41, maker-scaffold371-augustus-gene-2.35, maker-scaffold3714-snap-gene-1.34, maker-scaffold3715-augustus-gene-0.39, maker-scaffold3716-snap-gene-1.36, maker-scaffold3716-snap-gene-2.27, maker-scaffold3716-snap-gene-2.28, maker-scaffold3722-augustus-gene-0.31, maker-scaffold3722-augustus-gene-1.40, maker-scaffold3724-augustus-gene-0.52, maker-scaffold3724-snap-gene-1.38, maker-scaffold3724-snap-gene-1.41,
maker-scaffold3727-snap-gene-2.17, maker-scaffold3737-snap-gene-1.14, maker-scaffold3749-augustus-gene-0.35, maker-scaffold3769-augustus-gene-0.23, maker-scaffold377-augustus-gene-0.18, maker-scaffold3784-augustus-gene-0.40, maker-scaffold3784-snap-gene-0.41, maker-scaffold3785-snap-gene-0.43, maker-scaffold3795-augustus-gene-0.29, maker-scaffold3795-augustus-gene-1.57, maker-scaffold3795-augustus-gene-1.59, maker-scaffold38-augustus-gene-0.27, maker-scaffold3818-augustus-gene-0.29, maker-scaffold3825-snap-gene-0.14, maker-scaffold383-augustus-gene-0.23, maker-scaffold3830-augustus-gene-0.39, maker-scaffold3839-augustus-gene-0.20, maker-scaffold3842-snap-gene-0.36, maker-scaffold3842-snap-gene-0.42, maker-scaffold385-snap-gene-0.37, maker-scaffold3853-snap-gene-0.34, maker-scaffold3858-augustus-gene-1.19, maker-scaffold3865-augustus-gene-0.28, maker-scaffold3868-augustus-gene-0.28, maker-scaffold388-augustus-gene-0.36,
maker-scaffold389-augustus-gene-0.40, maker-scaffold389-snap-gene-2.49, maker-scaffold3896-snap-gene-0.37, maker-scaffold390-augustus-gene-2.50, maker-scaffold390-snap-gene-2.69, maker-scaffold3901-snap-gene-0.37, maker-scaffold3901-snap-gene-1.44, maker-scaffold3909-snap-gene-0.33, maker-scaffold3913-augustus-gene-0.10, maker-scaffold3920-snap-gene-0.22, maker-scaffold3926-snap-gene-1.18, maker-scaffold3942-augustus-gene-1.40, maker-scaffold3954-snap-gene-0.26, maker-scaffold3958-augustus-gene-2.27, maker-scaffold3959-augustus-gene-0.10, maker-scaffold3971-snap-gene-0.80, maker-scaffold3973-augustus-gene-1.35, maker-scaffold3979-augustus-gene-1.14, maker-scaffold398-augustus-gene-1.54, maker-scaffold3980-augustus-gene-0.13, maker-scaffold3990-snap-gene-0.29, maker-scaffold3997-snap-gene-1.48, maker-scaffold4-snap-gene-1.54, maker-scaffold4003-snap-gene-0.28, maker-scaffold4003-snap-gene-0.32,
maker-scaffold4013-snap-gene-0.39, maker-scaffold402-augustus-gene-0.7, maker-scaffold4022-snap-gene-0.27, maker-scaffold4023-snap-gene-0.46, maker-scaffold4033-augustus-gene-0.44, maker-scaffold4033-snap-gene-0.52, maker-scaffold4037-snap-gene-1.42, maker-scaffold404-augustus-gene-4.33, maker-scaffold404-augustus-gene-5.37, maker-scaffold404-augustus-gene-6.27, maker-scaffold404-snap-gene-3.37, maker-scaffold4047-snap-gene-0.33, maker-scaffold4053-augustus-gene-0.34, maker-scaffold4056-augustus-gene-1.36, maker-scaffold4056-snap-gene-1.42, maker-scaffold4071-snap-gene-0.25, maker-scaffold4076-augustus-gene-0.39, maker-scaffold409-augustus-gene-2.51, maker-scaffold4090-snap-gene-0.30, maker-scaffold4090-snap-gene-1.27, maker-scaffold4103-augustus-gene-0.22, maker-scaffold4103-augustus-gene-2.43, maker-scaffold4116-snap-gene-0.35, maker-scaffold4129-augustus-gene-1.21, maker-scaffold414-snap-gene-0.37,
maker-scaffold4145-augustus-gene-1.20, maker-scaffold4145-snap-gene-0.31, maker-scaffold4153-augustus-gene-0.8, maker-scaffold4156-snap-gene-0.46, maker-scaffold4165-snap-gene-1.21, maker-scaffold4184-augustus-gene-0.39, maker-scaffold4186-snap-gene-0.47, maker-scaffold4194-snap-gene-3.47, maker-scaffold4198-snap-gene-0.11, maker-scaffold4222-snap-gene-1.16, maker-scaffold4226-augustus-gene-0.36, maker-scaffold4253-augustus-gene-0.37, maker-scaffold426-augustus-gene-1.40, maker-scaffold4264-snap-gene-1.33, maker-scaffold4271-augustus-gene-0.21, maker-scaffold4271-augustus-gene-0.23, maker-scaffold4293-augustus-gene-0.25, maker-scaffold430-augustus-gene-0.40, maker-scaffold4300-snap-gene-0.23, maker-scaffold431-augustus-gene-0.18, maker-scaffold4313-augustus-gene-0.10, maker-scaffold4313-augustus-gene-0.12, maker-scaffold4314-snap-gene-2.37, maker-scaffold4318-augustus-gene-1.31, maker-scaffold4318-snap-gene-1.34,
maker-scaffold432-snap-gene-0.37, maker-scaffold4327-snap-gene-0.58, maker-scaffold4332-augustus-gene-0.39, maker-scaffold4337-augustus-gene-0.30, maker-scaffold4339-snap-gene-0.42, maker-scaffold434-snap-gene-0.37, maker-scaffold434-snap-gene-1.59, maker-scaffold4349-augustus-gene-1.37, maker-scaffold4353-augustus-gene-0.29, maker-scaffold4359-snap-gene-0.34, maker-scaffold4370-augustus-gene-0.18, maker-scaffold4380-snap-gene-1.44, maker-scaffold4380-snap-gene-1.47, maker-scaffold4398-augustus-gene-0.16, maker-scaffold4406-augustus-gene-1.32, maker-scaffold441-augustus-gene-2.31, maker-scaffold4414-augustus-gene-0.36, maker-scaffold4415-augustus-gene-0.31, maker-scaffold4415-snap-gene-0.36, maker-scaffold4420-augustus-gene-1.20, maker-scaffold4426-augustus-gene-0.19, maker-scaffold4428-augustus-gene-1.26, maker-scaffold4428-snap-gene-1.35, maker-scaffold4431-snap-gene-1.45, maker-scaffold4431-snap-gene-2.32,
maker-scaffold4438-snap-gene-0.42, maker-scaffold4441-augustus-gene-1.25, maker-scaffold4451-snap-gene-1.36, maker-scaffold4452-augustus-gene-0.25, maker-scaffold4452-augustus-gene-1.38, maker-scaffold4452-snap-gene-1.51, maker-scaffold4458-snap-gene-0.12, maker-scaffold446-snap-gene-0.45, maker-scaffold4489-snap-gene-0.39, maker-scaffold4489-snap-gene-1.23, maker-scaffold449-augustus-gene-2.30, maker-scaffold449-snap-gene-2.33, maker-scaffold4509-snap-gene-0.33, maker-scaffold4514-augustus-gene-0.17, maker-scaffold4534-snap-gene-0.7, maker-scaffold4546-augustus-gene-0.33, maker-scaffold455-augustus-gene-0.30, maker-scaffold456-augustus-gene-1.39, maker-scaffold4573-augustus-gene-0.21, maker-scaffold458-snap-gene-1.48, maker-scaffold4589-snap-gene-0.38, maker-scaffold459-snap-gene-0.24, maker-scaffold4595-snap-gene-1.36, maker-scaffold461-snap-gene-2.34, maker-scaffold462-augustus-gene-3.39,
maker-scaffold462-snap-gene-2.46, maker-scaffold462-snap-gene-3.50, maker-scaffold4621-augustus-gene-0.31, maker-scaffold4636-snap-gene-0.27, maker-scaffold4637-augustus-gene-1.25, maker-scaffold4637-snap-gene-0.49, maker-scaffold4643-augustus-gene-0.10, maker-scaffold4649-snap-gene-0.24, maker-scaffold4654-augustus-gene-1.13, maker-scaffold466-augustus-gene-1.31, maker-scaffold466-snap-gene-1.34, maker-scaffold4660-augustus-gene-0.18, maker-scaffold467-augustus-gene-1.25, maker-scaffold4687-augustus-gene-2.40, maker-scaffold4696-snap-gene-1.53, maker-scaffold47-snap-gene-1.36, maker-scaffold4700-snap-gene-0.16, maker-scaffold4701-augustus-gene-0.30, maker-scaffold4723-snap-gene-1.44, maker-scaffold4725-snap-gene-0.32, maker-scaffold4730-augustus-gene-1.25, maker-scaffold474-augustus-gene-0.37, maker-scaffold4762-augustus-gene-0.25, maker-scaffold4776-snap-gene-0.10, maker-scaffold4784-snap-gene-0.40,
maker-scaffold4793-augustus-gene-0.17, maker-scaffold4798-augustus-gene-1.34, maker-scaffold4798-augustus-gene-2.44, maker-scaffold48-augustus-gene-1.46, maker-scaffold48-augustus-gene-3.48, maker-scaffold48-snap-gene-4.24, maker-scaffold4802-snap-gene-0.49, maker-scaffold4802-snap-gene-0.53, maker-scaffold4806-snap-gene-0.32, maker-scaffold481-augustus-gene-1.24, maker-scaffold4814-augustus-gene-1.20, maker-scaffold4814-snap-gene-1.23, maker-scaffold483-augustus-gene-0.5, maker-scaffold4833-snap-gene-0.19, maker-scaffold485-augustus-gene-0.25, maker-scaffold4861-augustus-gene-0.13, maker-scaffold4866-augustus-gene-0.24, maker-scaffold4871-augustus-gene-0.32, maker-scaffold4880-augustus-gene-0.13, maker-scaffold4884-augustus-gene-0.26, maker-scaffold4893-augustus-gene-0.30, maker-scaffold4893-augustus-gene-0.31, maker-scaffold4895-augustus-gene-1.18, maker-scaffold4896-augustus-gene-0.25, maker-scaffold4896-snap-gene-0.28,
maker-scaffold4910-snap-gene-0.49, maker-scaffold4911-snap-gene-0.37, maker-scaffold4914-augustus-gene-0.13, maker-scaffold4918-snap-gene-1.42, maker-scaffold4926-snap-gene-0.33, maker-scaffold493-augustus-gene-2.16, maker-scaffold4937-augustus-gene-0.33, maker-scaffold4944-snap-gene-0.31, maker-scaffold4944-snap-gene-1.51, maker-scaffold496-augustus-gene-0.25, maker-scaffold4977-snap-gene-0.31, maker-scaffold4978-augustus-gene-0.27, maker-scaffold4983-snap-gene-0.38, maker-scaffold4987-snap-gene-0.34, maker-scaffold4989-snap-gene-0.49, maker-scaffold4990-snap-gene-0.25, maker-scaffold4992-augustus-gene-0.28, maker-scaffold500-augustus-gene-0.36, maker-scaffold5001-augustus-gene-0.20, maker-scaffold5011-augustus-gene-0.8, maker-scaffold5011-augustus-gene-0.9, maker-scaffold5018-augustus-gene-0.37, maker-scaffold5018-snap-gene-0.40, maker-scaffold5018-snap-gene-1.45, maker-scaffold5027-augustus-gene-0.9,
maker-scaffold5028-snap-gene-0.19, maker-scaffold5041-augustus-gene-1.36, maker-scaffold5041-snap-gene-1.50, maker-scaffold5041-snap-gene-1.54, maker-scaffold5048-snap-gene-0.15, maker-scaffold5056-snap-gene-0.22, maker-scaffold5061-snap-gene-0.32, maker-scaffold5062-augustus-gene-0.35, maker-scaffold5067-snap-gene-0.29, maker-scaffold5067-snap-gene-0.34, maker-scaffold5080-augustus-gene-0.28, maker-scaffold5080-snap-gene-0.33, maker-scaffold5081-snap-gene-0.46, maker-scaffold5085-snap-gene-0.33, maker-scaffold5087-augustus-gene-1.24, maker-scaffold51-snap-gene-2.33, maker-scaffold515-snap-gene-0.36, maker-scaffold5150-snap-gene-0.20, maker-scaffold5159-augustus-gene-1.36, maker-scaffold5161-snap-gene-0.20, maker-scaffold5176-snap-gene-0.19, maker-scaffold5194-augustus-gene-0.21, maker-scaffold52-augustus-gene-0.26, maker-scaffold52-augustus-gene-0.27, maker-scaffold5200-augustus-gene-0.34,
maker-scaffold5202-snap-gene-0.57, maker-scaffold5205-augustus-gene-0.24, maker-scaffold521-augustus-gene-0.19, maker-scaffold521-augustus-gene-0.24, maker-scaffold521-augustus-gene-1.25, maker-scaffold5214-augustus-gene-0.32, maker-scaffold5214-snap-gene-0.41, maker-scaffold5214-snap-gene-1.43, maker-scaffold5224-augustus-gene-0.27, maker-scaffold5240-augustus-gene-1.35, maker-scaffold525-augustus-gene-2.23, maker-scaffold525-snap-gene-2.37, maker-scaffold5252-augustus-gene-1.32, maker-scaffold5253-augustus-gene-0.2, maker-scaffold526-augustus-gene-2.25, maker-scaffold5273-augustus-gene-0.17, maker-scaffold528-augustus-gene-1.21, maker-scaffold5283-augustus-gene-0.40, maker-scaffold5286-augustus-gene-0.50, maker-scaffold529-snap-gene-1.19, maker-scaffold53-augustus-gene-1.15, maker-scaffold531-augustus-gene-0.22, maker-scaffold5310-snap-gene-0.12, maker-scaffold5311-snap-gene-0.36, maker-scaffold5315-snap-gene-1.26,
maker-scaffold5332-augustus-gene-0.27, maker-scaffold5339-snap-gene-0.39, maker-scaffold5345-augustus-gene-0.31, maker-scaffold5345-augustus-gene-1.31, maker-scaffold5345-augustus-gene-1.32, maker-scaffold5347-augustus-gene-0.25, maker-scaffold5348-snap-gene-0.32, maker-scaffold5353-snap-gene-0.36, maker-scaffold5357-augustus-gene-0.37, maker-scaffold5357-snap-gene-0.42, maker-scaffold536-augustus-gene-0.11, maker-scaffold5368-augustus-gene-1.26, maker-scaffold5369-augustus-gene-0.37, maker-scaffold5372-augustus-gene-0.26, maker-scaffold538-snap-gene-0.19, maker-scaffold5391-augustus-gene-0.15, maker-scaffold5398-snap-gene-0.32, maker-scaffold5421-snap-gene-0.55, maker-scaffold5440-augustus-gene-0.26, maker-scaffold5458-augustus-gene-1.32, maker-scaffold5466-augustus-gene-0.24, maker-scaffold5469-snap-gene-0.13, maker-scaffold547-snap-gene-1.42, maker-scaffold5471-snap-gene-0.38, maker-scaffold5477-augustus-gene-0.40,
maker-scaffold5479-snap-gene-0.9, maker-scaffold5483-augustus-gene-0.24, maker-scaffold5486-snap-gene-0.39, maker-scaffold5493-augustus-gene-0.28, maker-scaffold5498-augustus-gene-0.25, maker-scaffold5499-snap-gene-0.34, maker-scaffold5499-snap-gene-0.35, maker-scaffold5499-snap-gene-0.37, maker-scaffold55-augustus-gene-1.35, maker-scaffold5501-snap-gene-0.11, maker-scaffold5502-augustus-gene-0.16, maker-scaffold5506-augustus-gene-0.40, maker-scaffold5509-augustus-gene-0.13, maker-scaffold5510-snap-gene-0.30, maker-scaffold552-augustus-gene-0.38, maker-scaffold5524-augustus-gene-1.52, maker-scaffold5524-snap-gene-0.33, maker-scaffold5525-augustus-gene-0.18, maker-scaffold5534-snap-gene-0.38, maker-scaffold5539-augustus-gene-0.29, maker-scaffold554-snap-gene-0.35, maker-scaffold5550-augustus-gene-2.14, maker-scaffold5550-snap-gene-1.42, maker-scaffold5551-augustus-gene-0.38, maker-scaffold5555-snap-gene-0.11,
maker-scaffold5572-augustus-gene-0.28, maker-scaffold5572-snap-gene-0.35, maker-scaffold558-snap-gene-0.24, maker-scaffold5581-augustus-gene-0.18, maker-scaffold5595-augustus-gene-0.11, maker-scaffold5600-snap-gene-0.44, maker-scaffold5601-augustus-gene-2.36, maker-scaffold5610-snap-gene-0.33, maker-scaffold5613-augustus-gene-0.26, maker-scaffold5625-augustus-gene-0.33, maker-scaffold5643-snap-gene-1.33, maker-scaffold5657-snap-gene-0.22, maker-scaffold5659-augustus-gene-0.38, maker-scaffold5659-snap-gene-0.44, maker-scaffold5662-augustus-gene-0.31, maker-scaffold5669-snap-gene-0.31, maker-scaffold5712-snap-gene-2.42, maker-scaffold572-snap-gene-0.20, maker-scaffold572-snap-gene-1.45, maker-scaffold5731-augustus-gene-0.42, maker-scaffold5731-snap-gene-0.44, maker-scaffold5744-augustus-gene-0.27, maker-scaffold5744-snap-gene-0.33, maker-scaffold5749-augustus-gene-1.18, maker-scaffold5751-snap-gene-1.26,
maker-scaffold5753-snap-gene-1.52, maker-scaffold5754-augustus-gene-0.21, maker-scaffold5757-snap-gene-0.43, maker-scaffold5761-snap-gene-1.20, maker-scaffold5780-snap-gene-1.74, maker-scaffold5783-augustus-gene-0.48, maker-scaffold5784-snap-gene-0.36, maker-scaffold5789-snap-gene-0.40, maker-scaffold5803-snap-gene-0.41, maker-scaffold5804-snap-gene-1.48, maker-scaffold5807-snap-gene-1.18, maker-scaffold5814-augustus-gene-0.21, maker-scaffold5814-augustus-gene-0.24, maker-scaffold5816-augustus-gene-1.18, maker-scaffold5823-snap-gene-0.20, maker-scaffold5831-augustus-gene-0.36, maker-scaffold5832-snap-gene-0.25, maker-scaffold5841-augustus-gene-2.37, maker-scaffold5841-augustus-gene-2.41, maker-scaffold585-augustus-gene-1.48, maker-scaffold5851-snap-gene-1.44, maker-scaffold5854-augustus-gene-0.40, maker-scaffold5854-augustus-gene-0.42, maker-scaffold5861-snap-gene-0.44, maker-scaffold5866-augustus-gene-0.34
